# Protein translocation > chloroplast > inner envelope TIC translocation system > TIC-20 complex > component Tic56

Organism: Chenopodium quinoa
Source: MapMan bin assignment (PLAZA 5.0)

Genes assigned to this bin (2):
- AUR62030513
- AUR62030780

Identifier: 23.1.3.1.4
Parent bin: Protein translocation > chloroplast > inner envelope TIC translocation system > TIC-20 complex
